One subsystem of EMBL GEMs Acuticoccus yangtzensis JL1095, a genome-scale metabolic model of Acuticoccus yangtzensis JL1095: 18 reactions and 5 genes.
The model file names no subsystems; reactions are grouped by the subsystem or pathway that their identifiers have in BiGG, VMH, KEGG or MetaCyc, so a group may be only a fragment of its pathway.

- 3-Methylbutanoic acid [extracellular space] <=> 3-Methylbutanoic acid [periplasm]. 3-methylbutanoic acid transport via diffusion (extracellular to periplasm), encoded by WP_075220989.1.
- 4-Hydroxybenzaldehyde [extracellular space] <=> 4-Hydroxybenzaldehyde [periplasm]. 4-hydroxybenzaldehyde transport via diffusion (extracellular to periplasm), encoded by WP_075220989.1.
- 4-Hydroxybenzoate [extracellular space] <=> 4-Hydroxybenzoate [periplasm]. 4-Hydroxybenzoate transport (extracellular), encoded by WP_075220989.1.
- Arsenate [extracellular space] <=> Arsenate [periplasm]. Arsenate transporter (extracellular to periplasm), encoded by WP_075220989.1.
- Benzaldehyde [periplasm] <=> Benzaldehyde [extracellular space]. Benzaldehyde transport via diffusion (Extra-organism to periplasm), encoded by WP_075220989.1.
- Chromate [extracellular space] <=> Chromate [periplasm]. Cromate transport via diffusion (extracellular to periplasm), encoded by WP_075220989.1.
- Fe-enterobactin [extracellular space] + H+ [periplasm] => H+ [cytosol] + Fe-enterobactin [periplasm]. Fe-enterobactin transport via ton system (extracellular), no gene assigned.
- Guanine [extracellular space] <=> Guanine [periplasm]. Guanine transport via diffusion (extracellular to periplasm), encoded by WP_075220989.1.
- 4-Hydroxyphenylacetate [extracellular space] <=> 4-Hydroxyphenylacetate [periplasm]. 4-hydroxyphenylacetate transport via diffusion (extracellular to periplasm), encoded by WP_075220754.1.
- Isobutyrate [extracellular space] <=> Isobutyrate [periplasm]. Isobutyrate transport via diffusion (extracellular to periplasm), encoded by WP_075220989.1.
- KDO(2)-lipid IV(A) [periplasm] => KDO(2)-lipid IV(A) [extracellular space]. KDO(2)-lipid IV A transport via vector (periplasm to extracellular), no gene assigned.
- Oxalate [extracellular space] <=> Oxalate [periplasm]. Oxalate:Formate antiporter (extracellular to periplasm), encoded by WP_075220989.1.
- H+ [periplasm] + Salmochelin-S4-Fe-III [extracellular space] => H+ [cytosol] + Salmochelin-S4-Fe-III [periplasm]. Salmochelin S4 Fe III transport via ton system extracellular, no gene assigned.
- Toluene [extracellular space] <=> Toluene [periplasm]. Toluene  outer membrane porin transport, encoded by WP_075220989.1.
- Novobiocin [extracellular space] <=> Novobiocin [periplasm]. Novobiocin transport via diffusion (extracellular to periplasm), spontaneous (no gene).
- H+ [periplasm] + Novobiocin [periplasm] => H+ [cytosol] + Novobiocin [extracellular space]. Novobiocin transport via TolC system, encoded by WP_075221599.1 and WP_075221848.1 and WP_083659930.1.
- Rifampin [extracellular space] <=> Rifampin [periplasm]. Rifampin transport via diffusion (extracellular to periplasm), spontaneous (no gene).
- H+ [periplasm] + Rifampin [periplasm] => H+ [cytosol] + Rifampin [extracellular space]. Rifampin transport via TolC system, encoded by WP_075221599.1 and WP_075221848.1 and WP_083659930.1.

Subsystem: Transport, Outer Membrane